One subsystem of AGORA2 Prevotella bivia DSM 20514, a genome-scale metabolic model of Prevotella bivia DSM 20514, version 2.01: 8 reactions and 7 genes.
Reactions are grouped by the subsystem they have in other AGORA2 strains.

reaction | equation | compartment | EC | gene rule | PMID
acetate kinase | Acetate + ATP <=> Acetyl phosphate + ADP | cytoplasm | 2.7.2.1 | g.27853.CDS.1172 | -
phosphotransacetylase | Acetyl-CoA + phosphate <=> Acetyl phosphate + CoA | cytoplasm | 2.3.1.8 | g.27853.CDS.1061 | -
Hydroxyacylglutathione Hydrolase | H2O + (R)-S-lactoylglutathionate(1-) => Reduced glutathione + H+ + D-lactate | cytoplasm | 3.1.2.6 | g.27853.CDS.926 | -
S lactate acetaldehyde lyase formate forming | L-lactate => Acetaldehyde + Formate | cytoplasm | - | g.27853.CDS.1340 | -
Malic Enzyme (NADP) | L-malate + NADP+ => CO2 + NADPH + Pyruvate | cytoplasm | 1.1.1.40 | g.27853.CDS.431 | -
2-aceto-2-hydroxybutanoate synthase | 2-Oxobutanoate + H+ + Pyruvate => (S)-2-Aceto-2-hydroxybutanoate + CO2 | cytoplasm | 2.2.1.6 | - | -
pyruvate formate lyase | CoA + Pyruvate => Acetyl-CoA + Formate | cytoplasm | 2.3.1.54 | g.27853.CDS.177 | -
Pyruvate-flavodoxin oxidoreductase (EC 1.2.7.-) | Acetyl-CoA + CO2 + Reduced ferredoxin <=> CoA + Oxidized ferredoxin + H+ + Pyruvate | cytoplasm | 1.2.7.1 | g.27853.CDS.2122 | -

Genes: g.27853.CDS.1172, g.27853.CDS.926, g.27853.CDS.1340, g.27853.CDS.431, g.27853.CDS.177, g.27853.CDS.2122, g.27853.CDS.1061

Subsystem: Pyruvate metabolism